Organism: Anaerococcus vaginalis ATCC 51170. Proteins placed by automatic annotation (unreviewed entries).

Other members. Genes: argR (HMPREF0078_0873, C7HUC2)

Pathway: L-arginine biosynthesis (amino-acid biosynthesis) in Anaerococcus vaginalis ATCC 51170.
